Lysine biosynthesis in Curvibacter delicatus NBRC 14919
Subsystem of EMBL GEMs Curvibacter delicatus NBRC 14919, a genome-scale metabolic model of Curvibacter delicatus NBRC 14919. It holds 3 reactions and 2 genes.
The model file names no subsystems; reactions are grouped by the subsystem or pathway that their identifiers have in BiGG, VMH, KEGG or MetaCyc, so a group may be only a fragment of its pathway.

- Acetyl-CoA + H2O + 2,3,4,5-Tetrahydrodipicolinate → Coenzyme A + N-Acetyl-L-2-amino-6-oxopimelate in the cytosol. L-2,3,4,5-tetrahydrodipicolinate N2-acetyltransferase (EC 2.3.1.89), encoded by WP_066705818.1.
- L-Glutamate + N-Acetyl-L-2-amino-6-oxopimelate ⇌ 2-Oxoglutarate + N6-Acetyl-LL-2,6-diaminoheptanedioate in the cytosol. E N-acetyl-L,L-diaminopimelate aminotransferase (EC 2.6.1.-), encoded by WP_066704236.1.
- H2O + N6-Acetyl-LL-2,6-diaminoheptanedioate ⇌ LL-2,6-Diaminoheptanedioate + Acetate in the cytosol. N-acetyl-L,L-diaminopimelate deacetylase (EC 3.5.1.47), no gene assigned.